Organism: Flavobacterium zepuense. Proteins placed by automatic annotation (unreviewed entries).

Sub-pathway: 7,8-dihydroneopterin triphosphate from GTP
Step 1 of 1: GTP cyclohydrolase I (EC 3.5.4.16). Genes: folE (FMM05_14680, A0A552UYW1)
  GTP + H2O = 7,8-dihydroneopterin 3'-triphosphate + formate + H(+) [RHEA:17473]

Pathway: 7,8-dihydroneopterin triphosphate biosynthesis (cofactor biosynthesis) in Flavobacterium zepuense.
